Organism: Magnusiomyces paraingens. Proteins placed by automatic annotation (unreviewed entries).

Member: sulfate adenylyltransferase (EC 2.7.7.4); adenylyl-sulfate kinase (EC 2.7.1.25). Genes: MET3 (SAPINGB_P002879, A0A5E8BMP7)
  sulfate + ATP + H(+) = adenosine 5'-phosphosulfate + diphosphate [RHEA:18133]
  adenosine 5'-phosphosulfate + ATP = 3'-phosphoadenylyl sulfate + ADP + H(+) [RHEA:24152]

Pathway: sulfate assimilation (sulfur metabolism) in Magnusiomyces paraingens.
